One subsystem of EMBL GEMs Ralstonia solanacearum GMI1000, a genome-scale metabolic model of Ralstonia solanacearum GMI1000: 3 reactions and 5 genes.
The model file names no subsystems; reactions are grouped by the subsystem or pathway that their identifiers have in BiGG, VMH, KEGG or MetaCyc, so a group may be only a fragment of its pathway.

reaction | equation | compartment | EC | gene rule | PMID
Choline dehydrogenase | Choline + NAD+ => Betaine aldehyde + H+ + NADH | cytosol | 1.1.1.1 | WP_011003228.1 | -
D amino acid oxidase | D-Alanine + H2O + O2 => Hydrogen peroxide + Ammonium + Pyruvate | cytosol | 1.4.3.3 | WP_011004836.1 | -
G glutamyltransferase | L-Alanine + Reduced glutathione => Cys-Gly + 5 L Glutamyl L alanine | cytosol | 2.3.2.2 | WP_086004982.1 or (WP_011002827.1 and WP_043876648.1) | -

Subsystem: Other Amino Acid Metabolism